# Tyrosine metabolism - Rathayibacter toxicus WAC3373
KEGG pathway rtc00350
Organism: Rathayibacter toxicus WAC3373 (Prokaryotes > Bacteria > Actinomycetota > Rathayibacter)
The steps and any description are KEGG's general ones. This genome's genes are matched to them by orthology.
Class: Metabolism > Amino acid metabolism

## Reactions
- L-Tyrosine <=> 3-(4-Hydroxyphenyl)pyruvate. L-Tyrosine + 2-Oxoglutarate <=> 3-(4-Hydroxyphenyl)pyruvate + L-Glutamate (R00734, EC 2.6.1.1, 2.6.1.9). Catalysed by aspartate aminotransferase: APU90_07315; histidinol-phosphate aminotransferase: APU90_04910, APU90_00545, APU90_01935.
- Succinate semialdehyde => Succinate. Succinate semialdehyde + NAD+ + H2O <=> Succinate + NADH + H+ (R00713, EC 1.2.1.16). Catalysed by succinate-semialdehyde dehydrogenase / glutarate-semialdehyde dehydrogenase: APU90_07865.
- Succinate semialdehyde => Succinate. Succinate semialdehyde + NADP+ + H2O <=> Succinate + NADPH + H+ (R00714, EC 1.2.1.16, 1.2.1.79). Catalysed by succinate-semialdehyde dehydrogenase / glutarate-semialdehyde dehydrogenase: APU90_07865.
